Pathway: Pinene, camphor and geraniol degradation - Allobrachymonas wangyanguii
KEGG pathway bwn00907
Organism: Allobrachymonas wangyanguii (Prokaryotes > Bacteria > Betaproteobacteria > Allobrachymonas)
The steps and any description are KEGG's general ones. This genome's genes are matched to them by orthology.
Only part of this genome's gene assignments is listed here.
Class: Metabolism > Metabolism of terpenoids and polyketides

[Reactions]
7-Methyl-3-oxo-6-octenoyl-CoA => 5-Methylhex-4-enoyl-CoA. 7-Methyl-3-oxo-6-octenoyl-CoA + CoA <=> 5-Methylhex-4-enoyl-CoA + Acetyl-CoA (R08091, EC 2.3.1.16). Catalysed by acetyl-CoA acyltransferase: ACI3EV_11530.
5-Methyl-3-oxo-4-hexenoyl-CoA => 3-Methylcrotonyl-CoA. 5-Methyl-3-oxo-4-hexenoyl-CoA + CoA <=> 3-Methylcrotonyl-CoA + Acetyl-CoA (R08095, EC 2.3.1.16). Catalysed by acetyl-CoA acyltransferase: ACI3EV_11530.
